XMP biosynthesis via de novo pathway in Helicobacter magdeburgensis

Class: Purine metabolism. Proteins placed by automatic annotation (unreviewed entries).

Sub-pathway: XMP from IMP
Step 1 of 1: IMP dehydrogenase (EC 1.1.1.205). Genes: guaB (LS74_009690, A0A4U8SWI0)
  IMP + NAD(+) + H2O = XMP + NADH + H(+) [RHEA:11708]
